# Chromatin organisation > DNA methylation > RNA-directed DNA methylation (RdDM) pathway > ssRNA polymerase (RDR2)

Organism: Chenopodium quinoa
Source: MapMan bin assignment (MapMan store resource 546)

Genes assigned to this bin (2):
- aur62008243-ra
- aur62030995-ra

Identifier: 12.5.1.8
Parent bin: Chromatin organisation > DNA methylation > RNA-directed DNA methylation (RdDM) pathway
